Heme O biosynthesis in Marivita geojedonensis

Class: Porphyrin-containing compound metabolism. Proteins placed by automatic annotation (unreviewed entries).

Sub-pathway: heme O from protoheme
Step 1 of 1: heme o synthase (EC 2.5.1.141). Genes: ctaB (MGEO_06965, A0A1X4NMI7)
  heme b + (2E,6E)-farnesyl diphosphate + H2O = Fe(II)-heme o + diphosphate [RHEA:28070]
